A KEGG organism pathway
Organism: Solidesulfovibrio carbinolicus (Prokaryotes > Bacteria > Thermodesulfobacteriota > Solidesulfovibrio)
The steps and any description are KEGG's general ones. This genome's genes are matched to them by orthology.

[Reactions]
- 1D-myo-Inositol 3-phosphate => myo-Inositol. 1D-myo-Inositol 3-phosphate + H2O <=> myo-Inositol + Orthophosphate (R01187, EC 3.1.3.25). Catalysed by myo-inositol-1(or 4)-monophosphatase: C3Y92_08360.
- Inositol 1-phosphate => myo-Inositol. Inositol 1-phosphate + H2O <=> myo-Inositol + Orthophosphate (R01185, EC 3.1.3.25). Catalysed by myo-inositol-1(or 4)-monophosphatase: C3Y92_08360.
- Glycerone phosphate => D-Glyceraldehyde 3-phosphate. D-Glyceraldehyde 3-phosphate <=> Glycerone phosphate (R01015, EC 5.3.1.1). Catalysed by triosephosphate isomerase (TIM): C3Y92_08380.
- myo-Inositol 4-phosphate => myo-Inositol. myo-Inositol 4-phosphate + H2O <=> myo-Inositol + Orthophosphate (R01186, EC 3.1.3.25). Catalysed by myo-inositol-1(or 4)-monophosphatase: C3Y92_08360.

This pathway is Inositol phosphate metabolism - Solidesulfovibrio carbinolicus.
KEGG pathway dcb00562
Class: Metabolism > Carbohydrate metabolism
